One subsystem of iYali4 (Yarrowia_lipolytica_W29-GEM), a genome-scale metabolic model of Yarrowia lipolytica CLIB122: 10 reactions and 1 gene.

1. nucleoside diphosphate kinase
   ATP + CDP -> ADP + CTP  (cytoplasm)
   Genes: YALI0F09229g

2. nucleoside diphosphate kinase
   ATP + dADP -> ADP + dATP  (cytoplasm)
   Genes: YALI0F09229g

3. nucleoside diphosphate kinase
   ATP + dCDP -> ADP + dCTP  (cytoplasm)
   Genes: YALI0F09229g

4. nucleoside diphosphate kinase
   ATP + dGDP -> ADP + dGTP  (cytoplasm)
   Genes: YALI0F09229g

5. nucleoside diphosphate kinase
   ATP + dTDP -> ADP + dTTP  (cytoplasm)
   Genes: YALI0F09229g

6. nucleoside diphosphate kinase
   ATP + GDP -> ADP + GTP  (cytoplasm)
   Genes: YALI0F09229g

7. nucleoside diphosphate kinase
   ATP + IDP -> ADP + ITP  (cytoplasm)
   Genes: YALI0F09229g

8. nucleoside diphosphate kinase
   ATP + dIDP <-> ADP + dITP  (cytoplasm)
   Genes: YALI0F09229g

9. nucleoside diphosphate kinase
   ATP + dUDP <-> ADP + dUTP  (cytoplasm)
   Genes: YALI0F09229g

10. nucleoside-diphosphate kinase (ATP:UDP)
   ATP + UDP -> ADP + UTP  (cytoplasm)
   Genes: YALI0F09229g

Subsystem: Purine metabolism / Pyrimidine metabolism / Biosynthesis of secondary metabolites